A KEGG organism pathway
Organism: Marinomonas arctica (Prokaryotes > Bacteria > other Gammaproteobacteria > Marinomonas)
Derived from the reference map by orthology, which does not show that the pathway is active here.

Reaction sequence 1
(1) D-Glucuronate <=> D-Fructuronate (R01482, EC 5.3.1.12). Catalysed by glucuronate isomerase: uxaC (IBG28_07955).
(2) D-Fructuronate <=> D-Mannonate. D-Mannonate + NAD+ <=> D-Fructuronate + NADH + H+ (R02454, EC 1.1.1.57). Catalysed by fructuronate reductase: IBG28_07960.
(3) D-Mannonate <=> 2-Dehydro-3-deoxy-D-gluconate. D-Mannonate <=> 2-Dehydro-3-deoxy-D-gluconate + H2O (R05606, EC 4.2.1.8). Catalysed by mannonate dehydratase: uxuA (IBG28_07965); mannonate dehydratase: IBG28_00190.
(4) 2-Dehydro-3-deoxy-D-gluconate <=> 2-Dehydro-3-deoxy-6-phospho-D-gluconate. ATP + 2-Dehydro-3-deoxy-D-gluconate <=> ADP + 2-Dehydro-3-deoxy-6-phospho-D-gluconate (R01541, EC 2.7.1.45). Catalysed by 2-dehydro-3-deoxygluconokinase: IBG28_03950.
(5) 2-Dehydro-3-deoxy-6-phospho-D-gluconate <=> Pyruvate + D-Glyceraldehyde 3-phosphate. 2-Dehydro-3-deoxy-6-phospho-D-gluconate <=> D-Glyceraldehyde 3-phosphate + Pyruvate (R05605, EC 4.1.2.14). Catalysed by 2-dehydro-3-deoxyphosphogluconate aldolase / (4S)-4-hydroxy-2-oxoglutarate aldolase: IBG28_15885.

Further reactions
  UDP-glucose <=> UDP-glucuronate. UDP-glucose + H2O + 2 NAD+ <=> UDP-glucuronate + 2 NADH + 2 H+ (R00286, EC 1.1.1.22). Catalysed by UDPglucose 6-dehydrogenase: IBG28_16435, IBG28_16590.
  D-Xylulose <=> D-Xylulose 5-phosphate. ATP + D-Xylulose <=> ADP + D-Xylulose 5-phosphate (R01639, EC 2.7.1.17). Catalysed by xylulokinase: xylB (IBG28_04245), xylB (IBG28_08345).
  D-Glucose 1-phosphate => UDP-glucose. UTP + D-Glucose 1-phosphate <=> Diphosphate + UDP-glucose (R00289, EC 2.7.7.9). Catalysed by UTP--glucose-1-phosphate uridylyltransferase: galU (IBG28_15435).
  D-Galacturonate <=> D-Tagaturonate (R01983, EC 5.3.1.12). Catalysed by glucuronate isomerase: uxaC.
  L-Gulonate <=> D-Fructuronate. L-Gulonate + NAD+ <=> D-Fructuronate + NADH + H+ (R10848, EC 1.1.1.380). Catalysed by L-gulonate 5-dehydrogenase: IBG28_00195.
  L-Xylulose <=> L-Lyxose (R01906, EC 5.3.1.-). Catalysed by L-rhamnose isomerase / sugar isomerase: rhaI (IBG28_03835).
  D-Xylose => D-Xylonolactone. D-Xylose + NAD+ <=> D-Xylonolactone + NADH + H+ (R01429, EC 1.1.1.175). Catalysed by D-xylose 1-dehydrogenase: IBG28_09400, IBG28_19360.
  2,5-Dioxopentanoate => 2-Oxoglutarate. 2,5-Dioxopentanoate + NADP+ + H2O <=> 2-Oxoglutarate + NADPH + H+ (R00264, EC 1.2.1.26). Catalysed by 2,5-dioxopentanoate dehydrogenase: IBG28_02355, IBG28_19350.
  D-Xylose <=> D-Xylulose (R01432, EC 5.3.1.5). Catalysed by xylose isomerase: xylA (IBG28_08385).
  4-(4-Deoxy-alpha-D-gluc-4-enuronosyl)-D-galacturonate => 5-Dehydro-4-deoxy-D-glucuronate. 4-(4-Deoxy-alpha-D-gluc-4-enuronosyl)-D-galacturonate <=> 2 5-Dehydro-4-deoxy-D-glucuronate (R04382, EC 4.2.2.6). Catalysed by oligogalacturonide lyase: IBG28_03280.
  Digalacturonate => 4-Deoxy-L-threo-hex-4-enopyranuronate. Digalacturonate <=> 4-Deoxy-L-threo-hex-4-enopyranuronate + D-Galacturonate (R13198, EC 4.2.2.6). Catalysed by oligogalacturonide lyase: IBG28_03280.
  4-Deoxy-L-threo-hex-4-enopyranuronate <=> 5-Dehydro-4-deoxy-D-glucuronate (R13196, EC 4.2.99.25). Catalysed by unsaturated pyranuronate lyase: IBG28_03315.
  2-Dehydro-3-deoxy-D-gluconate <=> (4S)-4,6-Dihydroxy-2,5-dioxohexanoate. 2-Dehydro-3-deoxy-D-gluconate + NAD+ <=> (4S)-4,6-Dihydroxy-2,5-dioxohexanoate + NADH + H+ (R01542, EC 1.1.1.127). Catalysed by 2-dehydro-3-deoxy-D-gluconate 5-dehydrogenase: kduD (IBG28_03305).
  D-Ribulose 5-phosphate <=> D-Xylulose 5-phosphate (R01529, EC 5.1.3.1). Catalysed by ribulose-phosphate 3-epimerase: rpe (IBG28_15795).
  Ribitol <=> D-Ribulose. Ribitol + NAD+ <=> D-Ribulose + NADH + H+ (R01895, EC 1.1.1.56). Catalysed by ribitol 2-dehydrogenase: IBG28_03330.
  D-Arabitol <=> D-Xylulose. D-Arabitol + NAD+ <=> D-Xylulose + NADH + H+ (R05604, EC 1.1.1.11). Catalysed by D-arabinitol 4-dehydrogenase: IBG28_04255.

The pathway described above: Pentose and glucuronate interconversions - Marinomonas arctica
KEGG pathway mard00040
Class: Metabolism > Carbohydrate metabolism

Modules complete in this genome
  Glucuronate degradation, glucuronate => pyruvate + glyceraldehyde-3P (M00061)
